One subsystem of EMBL GEMs Halobacillus karajensis DSM 14948, a genome-scale metabolic model of Halobacillus karajensis DSM 14948: 5 reactions and 8 genes.
The model file names no subsystems; reactions are grouped by the subsystem or pathway that their identifiers have in BiGG, VMH, KEGG or MetaCyc, so a group may be only a fragment of its pathway.

1. Methylglyoxal synthase, EC 4.2.3.3
   Dihydroxyacetone phosphate → Methylglyoxal + Phosphate  (cytosol)
   Genes: WP_035504948.1 or WP_074734849.1 (can also be spontaneous)

2. Aldose reductase (methylglyoxal), EC 1.1.1.-
   H+ + Methylglyoxal + Nicotinamide adenine dinucleotide phosphate - reduced → Acetol + Nicotinamide adenine dinucleotide phosphate  (cytosol)
   Genes: WP_035511007.1

3. D-Lactaldehyde:NAD+ 1-oxidoreductase, EC 1.1.1.79
   H+ + Methylglyoxal + Nicotinamide adenine dinucleotide - reduced → D-Lactaldehyde + Nicotinamide adenine dinucleotide  (cytosol)
   Genes: WP_074735513.1

4. Lactoylglutathione lyase, EC 4.4.1.5
   Reduced glutathione + Methylglyoxal → (R)-S-Lactoylglutathione  (cytosol)
   Genes: WP_035508254.1 or WP_074735590.1

5. Hydroxyacylglutathione hydrolase, EC 3.1.2.6
   H2O + (R)-S-Lactoylglutathione → Reduced glutathione + H+ + D-Lactate  (cytosol)
   Genes: WP_074734219.1 or WP_083391539.1

Subsystem: Methylglyoxal Metabolism